Organism: Cytobacillus solani. Proteins placed by automatic annotation (unreviewed entries).

Sub-pathway: D-glyceraldehyde 3-phosphate and beta-D-fructose 6-phosphate from D-ribose 5-phosphate and D-xylulose 5-phosphate (non-oxidative stage)
Step 2 of 3: transaldolase (EC 2.2.1.2). Genes: tal (AN957_25195, A0A0Q3VK15)
  D-sedoheptulose 7-phosphate + D-glyceraldehyde 3-phosphate = D-erythrose 4-phosphate + beta-D-fructose 6-phosphate [RHEA:17053]

Sub-pathway: D-ribulose 5-phosphate from D-glucose 6-phosphate (oxidative stage)
Step 1 of 3: glucose-6-phosphate dehydrogenase (NADP(+)) (EC 1.1.1.49); glucose-6-phosphate dehydrogenase [NAD(P)(+)] (EC 1.1.1.363). Genes: zwf (AN957_18445, A0A0Q3VKH5)
  D-glucose 6-phosphate + NADP(+) = 6-phospho-D-glucono-1,5-lactone + NADPH + H(+) [RHEA:15841]
Step 3 of 3: phosphogluconate dehydrogenase (NADP(+)-dependent, decarboxylating) (EC 1.1.1.44). Genes: AN957_18525 (A0A0Q3TAR1), AN957_25905 (A0A0Q3VJU3)
  6-phospho-D-gluconate + NADP(+) = D-ribulose 5-phosphate + CO2 + NADPH [RHEA:10116]

Pathway: pentose phosphate pathway (carbohydrate degradation) in Cytobacillus solani.
